L-valine biosynthesis in Desulfitobacterium hafniense DCB-2

Class: Amino-acid biosynthesis. Proteins placed by automatic annotation (unreviewed entries).

Sub-pathway: L-valine from pyruvate
Step 1 of 4: acetolactate synthase (EC 2.2.1.6). Genes: Dhaf_3616 (B8FQU6), Dhaf_3617 (B8FQU7), Dhaf_2482 (B8FU96), Dhaf_2483 (B8FU97)
  2 pyruvate + H(+) = (2S)-2-acetolactate + CO2 [RHEA:25249]
Step 3 of 4: dihydroxy-acid dehydratase (EC 4.2.1.9). Genes: Dhaf_1970 (B8FR95)
  (2R)-2,3-dihydroxy-3-methylbutanoate = 3-methyl-2-oxobutanoate + H2O [RHEA:24809]
Step 4 of 4: branched-chain-amino-acid transaminase (EC 2.6.1.42). Genes: ilvE (Dhaf_2480, B8FU94)
  L-leucine + 2-oxoglutarate = 4-methyl-2-oxopentanoate + L-glutamate [RHEA:18321]
  L-valine + 2-oxoglutarate = 3-methyl-2-oxobutanoate + L-glutamate [RHEA:24813]
  L-isoleucine + 2-oxoglutarate = (S)-3-methyl-2-oxopentanoate + L-glutamate [RHEA:24801]
